Organism: Lysinibacter cavernae. Proteins placed by automatic annotation (unreviewed entries).

Sub-pathway: D-glyceraldehyde 3-phosphate and beta-D-fructose 6-phosphate from D-ribose 5-phosphate and D-xylulose 5-phosphate (non-oxidative stage)
Step 2 of 3: transaldolase (EC 2.2.1.2). Genes: tal (FHX76_000694, A0A7X5QZI7)
  D-sedoheptulose 7-phosphate + D-glyceraldehyde 3-phosphate = D-erythrose 4-phosphate + beta-D-fructose 6-phosphate [RHEA:17053]

Sub-pathway: D-ribulose 5-phosphate from D-glucose 6-phosphate (oxidative stage)
Step 1 of 3: glucose-6-phosphate dehydrogenase (NADP(+)) (EC 1.1.1.49); glucose-6-phosphate dehydrogenase [NAD(P)(+)] (EC 1.1.1.363). Genes: zwf (FHX76_000696, A0A7X5QZI1)
  D-glucose 6-phosphate + NADP(+) = 6-phospho-D-glucono-1,5-lactone + NADPH + H(+) [RHEA:15841]
Step 2 of 3: 6-phosphogluconolactonase (EC 3.1.1.31). Genes: pgl (FHX76_000698, A0A7X5QZF0)
  6-phospho-D-glucono-1,5-lactone + H2O = 6-phospho-D-gluconate + H(+) [RHEA:12556]
Step 3 of 3: phosphogluconate dehydrogenase (NADP(+)-dependent, decarboxylating) (EC 1.1.1.44). Genes: FHX76_003200 (A0A7X5R413)
  6-phospho-D-gluconate + NADP(+) = D-ribulose 5-phosphate + CO2 + NADPH [RHEA:10116]

Pathway: pentose phosphate pathway (carbohydrate degradation) in Lysinibacter cavernae.
